L-serine biosynthesis in Legionella jordanis

Class: Amino-acid biosynthesis. Proteins placed by automatic annotation (unreviewed entries).

Sub-pathway: L-serine from 3-phospho-D-glycerate
Step 2 of 3: phosphoserine transaminase (EC 2.6.1.52). Genes: serC (Ljor_0452, A0A0W0V7M9)
  O-phospho-L-serine + 2-oxoglutarate = 3-phosphooxypyruvate + L-glutamate [RHEA:14329]
  4-(phosphooxy)-L-threonine + 2-oxoglutarate = (R)-3-hydroxy-2-oxo-4-phosphooxybutanoate + L-glutamate [RHEA:16573]
